A KEGG organism pathway
Organism: Actinobacteria bacterium (Prokaryotes > Bacteria > Actinomycetota > unclassified Actinomycetes)
Genes are placed on KEGG's reference pathway by orthology. The organism may not use every step.
Only part of this genome's gene assignments is listed here.

Reaction sequence 1 (genes listed for only part of it)
Step 1: Palmitoyl-CoA => trans-Hexadec-2-enoyl-CoA. Palmitoyl-CoA + FAD <=> trans-Hexadec-2-enoyl-CoA + FADH2 (R01279, EC 1.3.8.7). Catalysed by acyl-CoA dehydrogenase: IMCC26256_111872, IMCC26256_11664, IMCC26256_11729.
Step 2: trans-Hexadec-2-enoyl-CoA <=> (S)-3-Hydroxyhexadecanoyl-CoA. (S)-3-Hydroxyhexadecanoyl-CoA <=> trans-Hexadec-2-enoyl-CoA + H2O (R04738, EC 4.2.1.17). Catalysed by enoyl-CoA hydratase: IMCC26256_111599, IMCC26256_11405.
Step 3: (S)-3-Hydroxyhexadecanoyl-CoA <=> 3-Oxopalmitoyl-CoA. Reaction R04737.
Step 4: 3-Oxopalmitoyl-CoA <=> Tetradecanoyl-CoA + Acetyl-CoA. Tetradecanoyl-CoA + Acetyl-CoA <=> CoA + 3-Oxopalmitoyl-CoA (R03991, EC 2.3.1.16). Catalysed by acetyl-CoA acyltransferase: IMCC26256_111842, IMCC26256_11715, IMCC26256_1140.
Step 5: Tetradecanoyl-CoA => trans-Tetradec-2-enoyl-CoA. Tetradecanoyl-CoA + FAD <=> trans-Tetradec-2-enoyl-CoA + FADH2 (R03990, EC 1.3.8.7). Catalysed by acyl-CoA dehydrogenase: IMCC26256_111872, IMCC26256_11664, IMCC26256_11729.
Step 6: trans-Tetradec-2-enoyl-CoA <=> (S)-3-Hydroxytetradecanoyl-CoA. (S)-3-Hydroxytetradecanoyl-CoA <=> trans-Tetradec-2-enoyl-CoA + H2O (R04740, EC 4.2.1.17). Catalysed by enoyl-CoA hydratase: IMCC26256_111599, IMCC26256_11405.
Step 7: (S)-3-Hydroxytetradecanoyl-CoA <=> 3-Oxotetradecanoyl-CoA. Reaction R04739.
Step 8: 3-Oxotetradecanoyl-CoA <=> Lauroyl-CoA + Acetyl-CoA. Lauroyl-CoA + Acetyl-CoA <=> CoA + 3-Oxotetradecanoyl-CoA (R03858, EC 2.3.1.16). Catalysed by acetyl-CoA acyltransferase: IMCC26256_111842, IMCC26256_11715, IMCC26256_1140.
Step 9: Lauroyl-CoA => 2-trans-Dodecenoyl-CoA. Lauroyl-CoA + FAD <=> 2-trans-Dodecenoyl-CoA + FADH2 (R03857, EC 1.3.8.7). Catalysed by acyl-CoA dehydrogenase: IMCC26256_111872, IMCC26256_11664, IMCC26256_11729.
Step 10: 2-trans-Dodecenoyl-CoA <=> (S)-3-Hydroxydodecanoyl-CoA. (S)-3-Hydroxydodecanoyl-CoA <=> 2-trans-Dodecenoyl-CoA + H2O (R04170, EC 4.2.1.17). Catalysed by enoyl-CoA hydratase: IMCC26256_111599, IMCC26256_11405.
Step 11: (S)-3-Hydroxydodecanoyl-CoA <=> 3-Oxododecanoyl-CoA. Reaction R04741.
Step 12: 3-Oxododecanoyl-CoA <=> Decanoyl-CoA + Acetyl-CoA. Decanoyl-CoA + Acetyl-CoA <=> CoA + 3-Oxododecanoyl-CoA (R04742, EC 2.3.1.16). Catalysed by acetyl-CoA acyltransferase: IMCC26256_111842, IMCC26256_11715, IMCC26256_1140.
Step 13: Decanoyl-CoA => trans-Dec-2-enoyl-CoA. Decanoyl-CoA + FAD <=> trans-Dec-2-enoyl-CoA + FADH2 (R04754, EC 1.3.8.7). Catalysed by acyl-CoA dehydrogenase: IMCC26256_111872, IMCC26256_11664, IMCC26256_11729.
Step 14: trans-Dec-2-enoyl-CoA <=> (S)-Hydroxydecanoyl-CoA. (S)-Hydroxydecanoyl-CoA <=> trans-Dec-2-enoyl-CoA + H2O (R04744, EC 4.2.1.17). Catalysed by enoyl-CoA hydratase: IMCC26256_111599, IMCC26256_11405.
Step 15: (S)-Hydroxydecanoyl-CoA <=> 3-Oxodecanoyl-CoA. Reaction R04743.
Step 16: 3-Oxodecanoyl-CoA <=> Octanoyl-CoA + Acetyl-CoA. Octanoyl-CoA + Acetyl-CoA <=> CoA + 3-Oxodecanoyl-CoA (R03778, EC 2.3.1.16). Catalysed by acetyl-CoA acyltransferase: IMCC26256_111842, IMCC26256_11715, IMCC26256_1140.
Step 17: Octanoyl-CoA => trans-Oct-2-enoyl-CoA. Octanoyl-CoA + FAD <=> trans-Oct-2-enoyl-CoA + FADH2 (R03777, EC 1.3.8.7). Catalysed by acyl-CoA dehydrogenase: IMCC26256_111872, IMCC26256_11664, IMCC26256_11729.
Step 18: trans-Oct-2-enoyl-CoA <=> (S)-3-Hydroxyoctanoyl-CoA. (S)-3-Hydroxyoctanoyl-CoA <=> trans-Oct-2-enoyl-CoA + H2O (R04746, EC 4.2.1.17). Catalysed by enoyl-CoA hydratase: IMCC26256_111599, IMCC26256_11405.
Step 19: (S)-3-Hydroxyoctanoyl-CoA <=> 3-Oxooctanoyl-CoA. Reaction R04745.
Step 20: 3-Oxooctanoyl-CoA <=> Hexanoyl-CoA + Acetyl-CoA. Hexanoyl-CoA + Acetyl-CoA <=> CoA + 3-Oxooctanoyl-CoA (R04747, EC 2.3.1.16). Catalysed by acetyl-CoA acyltransferase: IMCC26256_111842, IMCC26256_11715, IMCC26256_1140.
Step 21: Hexanoyl-CoA => trans-Hex-2-enoyl-CoA. Hexanoyl-CoA + FAD <=> trans-Hex-2-enoyl-CoA + FADH2 (R04751, EC 1.3.8.7). Catalysed by acyl-CoA dehydrogenase: IMCC26256_111872, IMCC26256_11664, IMCC26256_11729.
Step 22: trans-Hex-2-enoyl-CoA <=> (S)-Hydroxyhexanoyl-CoA. (S)-Hydroxyhexanoyl-CoA <=> trans-Hex-2-enoyl-CoA + H2O (R04749, EC 4.2.1.17). Catalysed by enoyl-CoA hydratase: IMCC26256_111599, IMCC26256_11405.
Step 23: (S)-Hydroxyhexanoyl-CoA <=> 3-Oxohexanoyl-CoA. Reaction R04748.
Step 24: 3-Oxohexanoyl-CoA <=> Butanoyl-CoA + Acetyl-CoA. Acetyl-CoA + Butanoyl-CoA <=> CoA + 3-Oxohexanoyl-CoA (R01177, EC 2.3.1.16, 2.3.1.9). Catalysed by acetyl-CoA C-acetyltransferase: IMCC26256_111310, IMCC26256_111355, IMCC26256_111702, IMCC26256_111792, IMCC26256_111842, IMCC26256_11568, IMCC26256_11715, IMCC26256_11919; acetyl-CoA acyltransferase: IMCC26256_111842, IMCC26256_11715, IMCC26256_1140.
Step 25: Butanoyl-CoA => Crotonoyl-CoA. Butanoyl-CoA + FAD <=> FADH2 + Crotonoyl-CoA (R01175, EC 1.3.8.7). Catalysed by acyl-CoA dehydrogenase: IMCC26256_111872, IMCC26256_11664, IMCC26256_11729.
Step 26: Crotonoyl-CoA <=> (S)-3-Hydroxybutanoyl-CoA. (S)-3-Hydroxybutanoyl-CoA <=> Crotonoyl-CoA + H2O (R03026, EC 4.2.1.17). Catalysed by enoyl-CoA hydratase: IMCC26256_111599, IMCC26256_11405.
Step 27: (S)-3-Hydroxybutanoyl-CoA <=> Acetoacetyl-CoA. Reaction R01975.
Step 28: Acetoacetyl-CoA <=> Acetyl-CoA. 2 Acetyl-CoA <=> CoA + Acetoacetyl-CoA (R00238, EC 2.3.1.16, 2.3.1.9). Catalysed by acetyl-CoA C-acetyltransferase: IMCC26256_111310, IMCC26256_111355, IMCC26256_111702, IMCC26256_111792, IMCC26256_111842, IMCC26256_11568, IMCC26256_11715, IMCC26256_11919; acetyl-CoA acyltransferase: IMCC26256_111842, IMCC26256_11715, IMCC26256_1140.

Further reactions
* Hexadecanoic acid <=> Palmitoyl-CoA. ATP + Hexadecanoic acid + CoA <=> AMP + Palmitoyl-CoA + Diphosphate (R01280, EC 6.2.1.3). Catalysed by long-chain-fatty-acid---CoA ligase: IMCC26256_112224, IMCC26256_1176.
* Primary alcohol <=> Aldehyde. Primary alcohol + NAD+ <=> Aldehyde + NADH + H+ (R00623, EC 1.1.1.1). Catalysed by S-(hydroxymethyl)glutathione dehydrogenase / alcohol dehydrogenase: IMCC26256_11642.
* Aldehyde <=> Fatty acid. Aldehyde + NAD+ + H2O <=> Fatty acid + NADH + H+ (R00631, EC 1.2.1.3). Catalysed by aldehyde dehydrogenase (NAD+): IMCC26256_111389, IMCC26256_1124, IMCC26256_11645, IMCC26256_11890.

This pathway is Fatty acid degradation - Actinobacteria bacterium.
KEGG pathway abai00071
Class: Metabolism > Lipid metabolism

Modules complete in this genome
* beta-Oxidation, acyl-CoA synthesis (M00086)
